IMP biosynthesis via salvage pathway in Oceanidesulfovibrio indonesiensis

Class: Purine metabolism. Proteins placed by automatic annotation (unreviewed entries).

Sub-pathway: IMP from hypoxanthine
Step 1 of 1: hypoxanthine phosphoribosyltransferase (EC 2.4.2.8). Genes: hpt (DPQ33_06680, A0A7M3MHD0)
  GMP + diphosphate = guanine + 5-phospho-alpha-D-ribose 1-diphosphate [RHEA:25424]
  IMP + diphosphate = hypoxanthine + 5-phospho-alpha-D-ribose 1-diphosphate [RHEA:17973]
